Organism: Zea mays
Source: MapMan bin assignment (MapMan store resource 537)

Genes assigned to this bin (3):
- LOC100283970 (U3 small nucleolar RNA-associated protein 11)
- Zm00001d035342
- Zm00001d050595

MapMan bin: Protein biosynthesis > ribosome biogenesis > small ribosomal subunit (SSU) > SSU processome > pre-40S ribosomal subunit nuclear assembly > assembly factor (UTP11)
Identifier: 17.1.3.2.1.12
Parent bin: Protein biosynthesis > ribosome biogenesis > small ribosomal subunit (SSU) > SSU processome > pre-40S ribosomal subunit nuclear assembly
